MapMan bin: Protein homeostasis > proteolysis > protease inhibitor activities
Species: Oropetium thomaeum
Database: MapMan bin assignment (PLAZA 5.0)
Identifier: 19.4.6
Parent bin: Protein homeostasis > proteolysis
Child terms with annotated genes: Protein homeostasis > proteolysis > protease inhibitor activities > Serpin protease inhibitor (10); Protein homeostasis > proteolysis > protease inhibitor activities > Kunitz protease inhibitor (1); Protein homeostasis > proteolysis > protease inhibitor activities > Bowman-Birk protease inhibitor (3); Protein homeostasis > proteolysis > protease inhibitor activities > PR6 protease inhibitor (9); Protein homeostasis > proteolysis > protease inhibitor activities > Cystatin protease inhibitor (7)

Protein homeostasis > proteolysis > protease inhibitor activities > Serpin protease inhibitor (10):
Ot_Chr2_g05620 Ot_Chr3_g12626 Ot_Chr3_g09664 Ot_Chr3_g09665 Ot_Chr4_g08476 Ot_Chr7_g16714 Ot_Chr4_g07567 Ot_Chr1_gn31289 Ot_Chr3_gn34142 Ot_Chr3_g09667

Protein homeostasis > proteolysis > protease inhibitor activities > Kunitz protease inhibitor (1):
Ot_Chr6_g12160

Protein homeostasis > proteolysis > protease inhibitor activities > Bowman-Birk protease inhibitor (3):
Ot_Chr3_g12779, Ot_Chr3_gn34035, Ot_Chr4_g23690

Protein homeostasis > proteolysis > protease inhibitor activities > PR6 protease inhibitor (9):
Ot_Chr1_g14221, Ot_Chr2_g10754, Ot_Chr1_g14223, Ot_Chr5_g15278, Ot_Chr1_g14219, Ot_Chr1_gn31948, Ot_Chr5_gn36510, Ot_Chr9_gn39882, Ot_Chr5_g15280

Protein homeostasis > proteolysis > protease inhibitor activities > Cystatin protease inhibitor (7):
Ot_Chr3_g09645, Ot_Chr3_g18613, Ot_Chr5_g03413, Ot_Chr5_g03256, Ot_Chr5_g03102, Ot_Chr5_g05102, Ot_Chr3_g09060
